Pantothenate/CoA biosynthesis in Mycetocola zhujimingii CGMCC 1.16372

Genome GCF_003065425.1 (Actinomycetota); 9 of 13 orthologous groups present.

- PanB, Ketopantoate hydroxymethyltransferase (COG0413; EC 2.1.2.11): C3E77_RS07770 (WP_108391110.1, 277 aa)
  (6R)-5,10-methylene-5,6,7,8-tetrahydrofolate + 3-methyl-2-oxobutanoate + H2O = 2-dehydropantoate + (6S)-5,6,7,8-tetrahydrofolate
- PanE, Ketopantoate reductase (COG1893; EC 1.1.1.169): C3E77_RS04505 (WP_108390535.1, 353 aa)
  (R)-pantoate + NADP(+) = 2-dehydropantoate + NADPH + H(+)
- PanD, Aspartate 1-decarboxylase (COG0853; EC 4.1.1.11): C3E77_RS11215 (WP_108391709.1, 138 aa)
  L-aspartate + H(+) = beta-alanine + CO2
- GadA, Aspartate 1-decarboxylase (COG0076; EC 4.1.1.11): C3E77_RS05260 (WP_108393090.1, 458 aa), C3E77_RS13365 (WP_108392226.1, 464 aa)
  L-aspartate + H(+) = beta-alanine + CO2
- PanC, Pantothenate synthetase (pantoate--beta-alanine ligase, AMP-forming) (COG0414; EC 6.3.2.1): C3E77_RS12045 (WP_234031364.1, 275 aa)
  (R)-pantoate + beta-alanine + ATP = (R)-pantothenate + AMP + diphosphate + H(+)
- CoaA, Pantothenate kinase (COG1072; EC 2.7.1.33): C3E77_RS11395 (WP_108391741.1, 318 aa)
  (R)-pantothenate + ATP = (R)-4'-phosphopantothenate + ADP + H(+)
- CoaBC, Phosphopantothenoylcysteine synthetase (COG0452; EC 4.1.1.36;EC 6.3.2.5): C3E77_RS07320 (WP_234031335.1, 397 aa)
  N-[(R)-4-phosphopantothenoyl]-L-cysteine + H(+) = (R)-4'-phosphopantetheine + CO2; (R)-4'-phosphopantothenate + L-cysteine + CTP = N-[(R)-4-phosphopantothenoyl]-L-cysteine + CMP + diphosphate + H(+)
- CoaD, Phosphopantetheine adenylyltransferase (COG0669; EC 2.7.7.3): C3E77_RS09105 (WP_108391347.1, 160 aa)
  (R)-4'-phosphopantetheine + ATP + H(+) = 3'-dephospho-CoA + diphosphate
- CoaE, Dephospho-CoA kinase (COG0237; EC 2.7.1.24): C3E77_RS07090 (WP_108390988.1, 213 aa)
  3'-dephospho-CoA + ATP = ADP + CoA + H(+)
Not found in this genome: aPPS (COG1701), PanK (COG5146), PoK (COG1829), CAB4 (COG1019)
